# Protein modification > phosphorylation > TKL protein kinase superfamily > protein kinase (LRR-XI)

Organism: Dioscorea dumetorum
Source: MapMan bin assignment (PLAZA 5.0)

Genes assigned to this bin (36):
DDU520G0017, DDU500G0070, DDU693G0728, DDU879G0495, DDU822G0004, DDU879G0032, DDU914G0073, DDU407G0259, DDU739G0378, DDU693G0670, DDU693G0899, DDU002G0627, DDU314G0231, DDU436G0014, DDU512G0067, DDU407G0483, DDU763G0009, DDU752G0010, DDU888G0064, DDU613G0317, DDU871G0005, DDU222G0038, DDU556G1089, DDU753G0004, DDU556G0359,
DDU689G0017, DDU565G0304, DDU801G0151, DDU455G0015, DDU473G0139, DDU132G0009, DDU642G0015, DDU556G0180, DDU801G0413, DDU445G0136, DDU701G0011

Identifier: 18.4.1.11
Parent bin: Protein modification > phosphorylation > TKL protein kinase superfamily
